Pyrimidine metabolism - Phyllopteryx taeniolatus (common seadragon)
KEGG pathway ptao00240
Organism: Phyllopteryx taeniolatus (common seadragon) (Eukaryotes > Animals > Fishes > other Teleostei)
Genes are placed on KEGG's reference pathway by orthology. The organism may not use every step.
Class: Metabolism > Nucleotide metabolism

Pyrimidine degradation, uracil => beta-alanine, thymine => 3-aminoisobutanoate (module M00046, complete in this genome)
(1) Uracil <=> 5,6-Dihydrouracil. 5,6-Dihydrouracil + NADP+ <=> Uracil + NADPH + H+ (R00978, EC 1.3.1.2). Catalysed by dihydropyrimidine dehydrogenase (NADP+): dpydb (133488554).
(2) 5,6-Dihydrouracil <=> 3-Ureidopropionate. 5,6-Dihydrouracil + H2O <=> 3-Ureidopropionate (R02269, EC 3.5.2.2). Catalysed by dihydropyrimidinase: dpys (133480056).
(3) 3-Ureidopropionate => beta-Alanine. 3-Ureidopropionate + H2O <=> beta-Alanine + CO2 + Ammonia (R00905, EC 3.5.1.6). Catalysed by beta-ureidopropionase: upb1 (133474720).
(4) New starting compound: Thymine <=> (R)-5,6-Dihydrothymine. (R)-5,6-Dihydrothymine + NADP+ <=> Thymine + NADPH + H+ (R01415, EC 1.3.1.2). Catalysed by dihydropyrimidine dehydrogenase (NADP+): dpydb.
(5) (R)-5,6-Dihydrothymine <=> (R)-3-Ureidoisobutyrate. (R)-5,6-Dihydrothymine + H2O <=> (R)-3-Ureidoisobutyrate (R03055, EC 3.5.2.2). Catalysed by dihydropyrimidinase: dpys.
(6) (R)-3-Ureidoisobutyrate => (R)-3-Amino-2-methylpropanoate. (R)-3-Ureidoisobutyrate + H2O <=> (R)-3-Amino-2-methylpropanoate + CO2 + Ammonia (R04666, EC 3.5.1.6). Catalysed by beta-ureidopropionase: upb1.

Pyrimidine deoxyribonucleotide biosynthesis, UDP => dTTP (module M00938, complete in this genome)
(1) UDP => dUDP. dUDP + Thioredoxin disulfide + H2O <=> Thioredoxin + UDP (R02018, EC 1.17.4.1). Catalysed by ribonucleoside-diphosphate reductase subunit M1: rrm1 (133482760); ribonucleoside-diphosphate reductase subunit M2: 133468144, 133468145, rrm2b (133470942).
(2) dUDP <=> dUTP. ATP + dUDP <=> ADP + dUTP (R02331, EC 2.7.4.6). Catalysed by nucleoside-diphosphate kinase: nme3 (133466038), 133466455, nme4 (133466641), nme6 (133467884), 133469340, nme7 (133481155); adenylate/nucleoside-diphosphate kinase: ak9 (133468288).
(3) dUTP => dUMP. dUTP + H2O <=> dUMP + Diphosphate (R02100, EC 3.6.1.23). Catalysed by dUTP diphosphatase: dut (133467117).
(4) dUMP => dTMP. dUMP + 5,10-Methylenetetrahydrofolate <=> Dihydrofolate + dTMP (R02101, EC 2.1.1.45). Catalysed by thymidylate synthase: tyms (133470483).
(5) dTMP => dTDP. ATP + dTMP <=> ADP + dTDP (R02094, EC 2.7.4.9). Catalysed by dTMP kinase: dtymk (133481393).
(6) dTDP <=> dTTP. ATP + dTDP <=> ADP + dTTP (R02093, EC 2.7.4.6). Catalysed by nucleoside-diphosphate kinase: nme3, 133466455, nme4, nme6, 133469340, nme7; adenylate/nucleoside-diphosphate kinase: ak9.

Pyrimidine ribonucleotide biosynthesis, UMP => UDP/UTP,CDP/CTP (module M00052, complete in this genome)
(1) UMP <=> UDP. ATP + UMP <=> ADP + UDP (R00158, EC 2.7.4.14). Catalysed by UMP-CMP kinase: cmpk1 (133488530); UMP-CMP kinase 2, mitochondrial: cmpk2 (133487426).
(2) UDP <=> UTP. ATP + UDP <=> ADP + UTP (R00156, EC 2.7.4.6). Catalysed by nucleoside-diphosphate kinase: nme3, 133466455, nme4, nme6, 133469340, nme7; adenylate/nucleoside-diphosphate kinase: ak9.
(3) UTP => CTP. ATP + UTP + Ammonia <=> ADP + Orthophosphate + CTP (R00571, EC 6.3.4.2). Catalysed by CTP synthase: ctps1b (133479711). Alternatively: ATP + UTP + L-Glutamine + H2O <=> ADP + Orthophosphate + CTP + L-Glutamate (R00573, EC 6.3.4.2). Catalysed by CTP synthase: ctps1b.
(4) CTP <=> CDP. ATP + CDP <=> ADP + CTP (R00570, EC 2.7.4.6). Catalysed by nucleoside-diphosphate kinase: nme3, 133466455, nme4, nme6, 133469340, nme7; adenylate/nucleoside-diphosphate kinase: ak9.

Deoxyribonucleotide biosynthesis, ADP/GDP/CDP/UDP => dATP/dGTP/dCTP/dUTP (module M00053, complete in this genome)
(1) ADP => dADP. dADP + Thioredoxin disulfide + H2O <=> Thioredoxin + ADP (R02017, EC 1.17.4.1). Catalysed by ribonucleoside-diphosphate reductase subunit M1: rrm1; ribonucleoside-diphosphate reductase subunit M2: 133468144, 133468145, rrm2b.
(2) dADP => dATP. ATP + dADP <=> ADP + dATP (R01137, EC 2.7.4.6). Catalysed by nucleoside-diphosphate kinase: nme3, 133466455, nme4, nme6, 133469340, nme7; adenylate/nucleoside-diphosphate kinase: ak9.
(3) New starting compound: GDP => dGDP. dGDP + Thioredoxin disulfide + H2O <=> GDP + Thioredoxin (R02019, EC 1.17.4.1). Catalysed by ribonucleoside-diphosphate reductase subunit M1: rrm1; ribonucleoside-diphosphate reductase subunit M2: 133468144, 133468145, rrm2b.
(4) dGDP => dGTP. ATP + dGDP <=> ADP + dGTP (R01857, EC 2.7.4.6). Catalysed by nucleoside-diphosphate kinase: nme3, 133466455, nme4, nme6, 133469340, nme7; adenylate/nucleoside-diphosphate kinase: ak9.
(5) New starting compound: CDP => dCDP. dCDP + Thioredoxin disulfide + H2O <=> Thioredoxin + CDP (R02024, EC 1.17.4.1). Catalysed by ribonucleoside-diphosphate reductase subunit M1: rrm1; ribonucleoside-diphosphate reductase subunit M2: 133468144, 133468145, rrm2b.
(6) dCDP <=> dCTP. ATP + dCDP <=> ADP + dCTP (R02326, EC 2.7.4.6). Catalysed by nucleoside-diphosphate kinase: nme3, 133466455, nme4, nme6, 133469340, nme7; adenylate/nucleoside-diphosphate kinase: ak9.
(7) New starting compound: UDP => dUDP. Reaction R02018 (rrm1, 133468144, 133468145, rrm2b), as in step 1 of module M00938.
(8) dUDP <=> dUTP. Reaction R02331 (nme3, 133466455, nme4, nme6, 133469340, nme7, ak9), as in step 2 of module M00938.

De novo pyrimidine biosynthesis, glutamine (+ PRPP) => UMP (module M00051, partly present)
(1) L-Glutamine => Carbamoyl phosphate. 2 ATP + L-Glutamine + HCO3- + H2O <=> 2 ADP + Orthophosphate + L-Glutamate + Carbamoyl phosphate (R00575, EC 6.3.5.5). Catalysed by carbamoyl-phosphate synthase / aspartate carbamoyltransferase / dihydroorotase: cad (133468452).
(2) Carbamoyl phosphate => N-Carbamoyl-L-aspartate. Carbamoyl phosphate + L-Aspartate <=> Orthophosphate + N-Carbamoyl-L-aspartate (R01397, EC 2.1.3.2). Catalysed by carbamoyl-phosphate synthase / aspartate carbamoyltransferase / dihydroorotase: cad.
(3) N-Carbamoyl-L-aspartate <=> (S)-Dihydroorotate. (S)-Dihydroorotate + H2O <=> N-Carbamoyl-L-aspartate (R01993, EC 3.5.2.3). Catalysed by carbamoyl-phosphate synthase / aspartate carbamoyltransferase / dihydroorotase: cad.
(4) (S)-Dihydroorotate <=> Orotate. (S)-Dihydroorotate + Quinone <=> Orotate + Hydroquinone (R01868, EC 1.3.5.2). Catalysed by dihydroorotate dehydrogenase: dhodh (133472855).
(5) Orotate + 5-Phospho-alpha-D-ribose 1-diphosphate <=> Orotidine 5'-phosphate. Orotidine 5'-phosphate + Diphosphate <=> Orotate + 5-Phospho-alpha-D-ribose 1-diphosphate (R01870, EC 2.4.2.10). Catalysed by uridine monophosphate synthetase: umps (133486960).
(6) Orotidine 5'-phosphate => UMP. Orotidine 5'-phosphate <=> UMP + CO2 (R00965, EC 4.1.1.23). Catalysed by uridine monophosphate synthetase: umps.

Further reactions
UMP => Uridine. UMP + H2O <=> Uridine + Orthophosphate (R00963, EC 3.1.3.5). Catalysed by 5'-nucleotidase: 133468721, 133469312, nt5c1aa (133471412), nt5c2b (133476423), 133487516, 133487523, nt5c2l1 (133490327); 5'-nucleotidase: nt5e (133488316).
Uridine => UMP. ATP + Uridine <=> ADP + UMP (R00964, EC 2.7.1.48). Catalysed by uridine kinase: si:ch211-243j20.2 (133468214), uckl1b (133469331), uckl1a (133476601), uck2b (133488621), uck1 (133490023).
Uracil <=> Pseudouridine 5'-phosphate. Uracil + D-Ribose 5-phosphate <=> Pseudouridine 5'-phosphate + H2O (R01055, EC 4.2.1.70). Catalysed by pseudouridylate synthase / pseudouridine kinase: zgc:136858 (133478139).
Uridine => UMP. UTP + Uridine <=> UDP + UMP (R00967). Catalysed by uridine kinase: si:ch211-243j20.2, uckl1b, uckl1a, uck2b, uck1.
Uridine => UMP. GTP + Uridine <=> GDP + UMP (R00968, EC 2.7.1.48). Catalysed by uridine kinase: si:ch211-243j20.2, uckl1b, uckl1a, uck2b, uck1.
Uridine => UMP. ITP + Uridine <=> IDP + UMP (R00970). Catalysed by uridine kinase: si:ch211-243j20.2, uckl1b, uckl1a, uck2b, uck1.
Uridine <=> Uracil. Uridine + Orthophosphate <=> Uracil + alpha-D-Ribose 1-phosphate (R01876, EC 2.4.2.3). Catalysed by uridine phosphorylase: upp1 (133479430), 133487001.
Uridine => UMP. dGTP + Uridine <=> dGDP + UMP (R01880). Catalysed by uridine kinase: si:ch211-243j20.2, uckl1b, uckl1a, uck2b, uck1.
Uridine => UMP. dTTP + Uridine <=> dTDP + UMP (R02097). Catalysed by uridine kinase: si:ch211-243j20.2, uckl1b, uckl1a, uck2b, uck1.
Uridine => UMP. dCTP + Uridine <=> dCDP + UMP (R02327). Catalysed by uridine kinase: si:ch211-243j20.2, uckl1b, uckl1a, uck2b, uck1.
Uridine => UMP. dUTP + Uridine <=> dUDP + UMP (R02332). Catalysed by uridine kinase: si:ch211-243j20.2, uckl1b, uckl1a, uck2b, uck1.
UDP => UMP. UDP + H2O <=> UMP + Orthophosphate (R00155, EC 3.6.1.5, 3.6.1.6). Catalysed by apyrase: entpd1 (133469666), entpd3 (133479789); ectonucleoside triphosphate diphosphohydrolase 5/6: 133468745, entpd5a (133487371); soluble calcium-activated nucleotidase 1: cant1a (133465472), cant1b (133476451); ectonucleoside triphosphate diphosphohydrolase 4: entpd4 (133475027).
dUMP => dUDP. ATP + dUMP <=> ADP + dUDP (R02098, EC 2.7.4.9). Catalysed by dTMP kinase: dtymk.
dUMP => Deoxyuridine. dUMP + H2O <=> Deoxyuridine + Orthophosphate (R02102, EC 3.1.3.5, 3.1.3.89). Catalysed by 5'-nucleotidase: 133468721, 133469312, nt5c1aa, nt5c2b, 133487516, 133487523, nt5c2l1; 5'-deoxynucleotidase: hddc2 (133468112); 5'-nucleotidase: nt5e.
Deoxyuridine => dUMP. ATP + Deoxyuridine <=> ADP + dUMP (R02099, EC 2.7.1.21). Catalysed by thymidine kinase: tk1 (133476457).
Deoxyuridine <=> Uracil. Deoxyuridine + Orthophosphate <=> Uracil + 2-Deoxy-D-ribose 1-phosphate (R02484, EC 2.4.2.3, 2.4.2.4). Catalysed by uridine phosphorylase: upp1, 133487001; thymidine phosphorylase: tymp (133471630).
dTMP => Thymidine. dTMP + H2O <=> Thymidine + Orthophosphate (R01569, EC 3.1.3.5, 3.1.3.89). Catalysed by 5'-nucleotidase: 133468721, 133469312, nt5c1aa, nt5c2b, 133487516, 133487523, nt5c2l1; 5'-deoxynucleotidase: hddc2; 5'-nucleotidase: nt5e.
Thymidine => dTMP. ATP + Thymidine <=> ADP + dTMP (R01567, EC 2.7.1.21). Catalysed by thymidine kinase: tk1.
Thymidine <=> Thymine + 2-Deoxy-D-ribose 1-phosphate. Thymidine + Orthophosphate <=> Thymine + 2-Deoxy-D-ribose 1-phosphate (R01570, EC 2.4.2.4). Catalysed by thymidine phosphorylase: tymp.
dTDP => dTMP. dTDP + H2O <=> dTMP + Orthophosphate (R02092, EC 3.6.1.5). Catalysed by apyrase: entpd1, entpd3.
dTTP => dTDP. dTTP + H2O <=> dTDP + Orthophosphate (R02095, EC 3.6.1.5). Catalysed by apyrase: entpd1, entpd3.
dTTP => dTMP. dTTP + H2O <=> dTMP + Diphosphate (R11323, EC 3.6.1.9, 3.6.1.-). Catalysed by ectonucleotide pyrophosphatase/phosphodiesterase family member 1/3: enpp1 (133468061), 133471474; putative bifunctional nucleoside triphosphate pyrophosphatase / methyltransferase: asmtl (133486585).
UTP => UDP. UTP + H2O <=> UDP + Orthophosphate (R00159, EC 3.6.1.5). Catalysed by apyrase: entpd1, entpd3.
UTP => UMP. UTP + H2O <=> UMP + Diphosphate (R00662, EC 3.6.1.9, 3.6.1.-). Catalysed by ectonucleotide pyrophosphatase/phosphodiesterase family member 1/3: enpp1, 133471474; putative bifunctional nucleoside triphosphate pyrophosphatase / methyltransferase: asmtl.
CTP => CMP. CTP + H2O <=> CMP + Diphosphate (R00515, EC 3.6.1.9, 3.6.1.-). Catalysed by ectonucleotide pyrophosphatase/phosphodiesterase family member 1/3: enpp1, 133471474; putative bifunctional nucleoside triphosphate pyrophosphatase / methyltransferase: asmtl.
Cytidine => CMP. ATP + Cytidine <=> ADP + CMP (R00513, EC 2.7.1.48). Catalysed by uridine kinase: si:ch211-243j20.2, uckl1b, uckl1a, uck2b, uck1.
CMP => Cytidine. CMP + H2O <=> Cytidine + Orthophosphate (R00511, EC 3.1.3.5, 3.1.3.91). Catalysed by 5'-nucleotidase: 133468721, 133469312, nt5c1aa, nt5c2b, 133487516, 133487523, nt5c2l1; 5'-nucleotidase: nt5e; 7-methylguanosine nucleotidase: 133466362, 133469049, nt5c3a (133479557).
Cytidine => CMP. UTP + Cytidine <=> UDP + CMP (R00516). Catalysed by uridine kinase: si:ch211-243j20.2, uckl1b, uckl1a, uck2b, uck1.
CMP <=> CDP. ATP + CMP <=> ADP + CDP (R00512, EC 2.7.4.14). Catalysed by UMP-CMP kinase: cmpk1; UMP-CMP kinase 2, mitochondrial: cmpk2.
CDP => CMP. CDP + H2O <=> CMP + Orthophosphate (R00514, EC 3.6.1.5). Catalysed by apyrase: entpd1, entpd3.
dCTP => dCMP. dCTP + H2O <=> dCMP + Diphosphate (R01668, EC 3.6.1.12). Catalysed by dCTP diphosphatase: dctpp1 (133476699).
dCMP => dUMP. dCMP + H2O <=> dUMP + Ammonia (R01663, EC 3.5.4.12). Catalysed by dCMP deaminase: dctd (133477390).
dCMP => Deoxycytidine. dCMP + H2O <=> Deoxycytidine + Orthophosphate (R01664, EC 3.1.3.5, 3.1.3.89). Catalysed by 5'-nucleotidase: 133468721, 133469312, nt5c1aa, nt5c2b, 133487516, 133487523, nt5c2l1; 5'-deoxynucleotidase: hddc2; 5'-nucleotidase: nt5e.
Deoxycytidine => dCMP. ATP + Deoxycytidine <=> ADP + dCMP (R01666, EC 2.7.1.74). Catalysed by deoxycitidine/deoxyadenosine/deoxyguanosine kinase: dck (133465280).
dCMP <=> dCDP. ATP + dCMP <=> ADP + dCDP (R01665, EC 2.7.4.14). Catalysed by UMP-CMP kinase: cmpk1; UMP-CMP kinase 2, mitochondrial: cmpk2.
2'-Deoxy-5-hydroxymethylcytidine-5'-diphosphate => 2'-Deoxy-5-hydroxymethylcytidine-5'-triphosphate. 2'-Deoxy-5-hydroxymethylcytidine-5'-diphosphate + ATP <=> 2'-Deoxy-5-hydroxymethylcytidine-5'-triphosphate + ADP (R00139, EC 2.7.4.6). Catalysed by nucleoside-diphosphate kinase: nme3, 133466455, nme4, nme6, 133469340, nme7.
Deoxycytidine => Deoxyuridine. Deoxycytidine + H2O <=> Deoxyuridine + Ammonia (R02485, EC 3.5.4.5). Catalysed by cytidine deaminase: cdab (133483250).
Cytidine => CMP. GTP + Cytidine <=> GDP + CMP (R00517, EC 2.7.1.48). Catalysed by uridine kinase: si:ch211-243j20.2, uckl1b, uckl1a, uck2b, uck1.
Cytidine => CMP. dATP + Cytidine <=> dADP + CMP (R01548). Catalysed by uridine kinase: si:ch211-243j20.2, uckl1b, uckl1a, uck2b, uck1.
Cytidine => Uridine. Cytidine + H2O <=> Uridine + Ammonia (R01878, EC 3.5.4.5). Catalysed by cytidine deaminase: cdab.
Cytidine => CMP. dGTP + Cytidine <=> dGDP + CMP (R02091). Catalysed by uridine kinase: si:ch211-243j20.2, uckl1b, uckl1a, uck2b, uck1.
Cytidine => CMP. dCTP + Cytidine <=> dCDP + CMP (R02371). Catalysed by uridine kinase: si:ch211-243j20.2, uckl1b, uckl1a, uck2b, uck1.
Cytidine => CMP. dUTP + Cytidine <=> dUDP + CMP (R02372). Catalysed by uridine kinase: si:ch211-243j20.2, uckl1b, uckl1a, uck2b, uck1.
CTP => CDP. CTP + H2O <=> CDP + Orthophosphate (R00569, EC 3.6.1.5). Catalysed by apyrase: entpd1, entpd3.
P1,P4-Bis(5'-uridyl) tetraphosphate => UTP. P1,P4-Bis(5'-uridyl) tetraphosphate + H2O <=> UTP + UMP (R00969, EC 3.6.1.17). Catalysed by bis(5'-nucleosidyl)-tetraphosphatase: nudt2 (133483380).
Pseudouridine => Pseudouridine 5'-phosphate. ATP + Pseudouridine <=> ADP + Pseudouridine 5'-phosphate (R03315, EC 2.7.1.83). Catalysed by pseudouridylate synthase / pseudouridine kinase: zgc:136858.

Modules complete in this genome
Pyrimidine degradation, uracil => beta-alanine, thymine => 3-aminoisobutanoate (M00046)
Pyrimidine ribonucleotide biosynthesis, UMP => UDP/UTP,CDP/CTP (M00052)
Deoxyribonucleotide biosynthesis, ADP/GDP/CDP/UDP => dATP/dGTP/dCTP/dUTP (M00053)
Pyrimidine deoxyribonucleotide biosynthesis, UDP => dTTP (M00938)
